Organism: Desulfopila IMCC35008, genome GCF_010646885.2 (Thermodesulfobacteriota); 21 of 21 orthologous groups of one pathway present.

- RpsA, Ribosomal protein S1 (COG0539): GA520_RS03680 (WP_163338035.1, 397 aa), GA520_RS17620 (WP_163337735.1, 575 aa)
- RpsB, Ribosomal protein S2 (COG0052): GA520_RS02600 (WP_163340019.1, 259 aa)
- RpsC, Ribosomal protein S3 (COG0092): GA520_RS02480 (WP_163339997.1, 215 aa)
- RpsD, Ribosomal protein S4 or related protein (COG0522): GA520_RS02580 (WP_163340015.1, 209 aa)
- RpsE, Ribosomal protein S5 (COG0098): GA520_RS02535 (WP_163340008.1, 170 aa)
- RpsF, Ribosomal protein S6 (COG0360): GA520_RS10550 (WP_163336643.1, 158 aa)
- RpsG, Ribosomal protein S7 (COG0049): GA520_RS02430 (WP_163339987.1, 157 aa)
- RpsH, Ribosomal protein S8 (COG0096): GA520_RS02520 (WP_163340005.1, 132 aa)
- RpsI, Ribosomal protein S9 (COG0103): GA520_RS05870 (WP_163339123.1, 130 aa)
- RpsJ, Ribosomal protein S10 (COG0051): GA520_RS02445 (WP_205749380.1, 103 aa)
- RpsK, Ribosomal protein S11 (COG0100): GA520_RS02575 (WP_163340014.1, 132 aa)
- RpsL, Ribosomal protein S12 (COG0048): GA520_RS02425 (WP_163339986.1, 123 aa)
- RpsM, Ribosomal protein S13 (COG0099): GA520_RS02570 (WP_163340013.1, 121 aa)
- RpsN, Ribosomal protein S14 (COG0199): GA520_RS02515 (WP_163340004.1, 61 aa)
- RpsO, Ribosomal protein S15P/S13E (COG0184): GA520_RS13600 (WP_163338370.1, 89 aa)
- RpsP, Ribosomal protein S16 (COG0228): GA520_RS04630 (WP_163339717.1, 81 aa)
- RpsQ, Ribosomal protein S17 (COG0186): GA520_RS02495 (WP_163340000.1, 86 aa)
- RpsR, Ribosomal protein S18 (COG0238): GA520_RS10555 (WP_163336642.1, 81 aa)
- RpsS, Ribosomal protein S19 (COG0185): GA520_RS02470 (WP_163339995.1, 91 aa)
- RpsT, Ribosomal protein S20 (COG0268): GA520_RS08035 (WP_163339345.1, 90 aa)
- RpsU, Ribosomal protein S21 (COG0828): GA520_RS01690 (WP_163340315.1, 64 aa)

Pathway or system: Ribosome 30S subunit.
